Organism: Methanoplanus endosymbiosus DSM 3599, genome GCF_024662215.1 (Euryarchaeota); 1 of 27 orthologous groups of one pathway present.

- PilF, Type IV pilus assembly pilotin PilF, contains TPR repeats (COG3063): L6E24_RS11465 (WP_257742111.1, 419 aa)
Not found in this genome: EpsS (COG6003), FimT (COG4970), GspC (COG3031), GspD (COG1450), GspE (COG2804), GspF (COG1459), GspL (COG4972), GspM (COG3166), GspN (COG6001), GspO (COG1989), GspO (COG2165), GspS (COG6002), ComE (COG4796), PulJ (COG4795), PilO (COG3167), FimV (COG3170), PilA (COG4969), PilE (COG4968), PilJ (COG6004), PilT (COG2805), PilV (COG4967), PilW (COG4966), PilX (COG4726), PilY1 (COG3419), PilX2 (COG6006), PilY2 (COG6005)

Pathway or system: Type II secretion/Type IV pili.
